# Two-component system - Magnetospirillum gryphiswaldense MSR-1
KEGG pathway mgry02020
Organism: Magnetospirillum gryphiswaldense MSR-1 (Prokaryotes > Bacteria > Alphaproteobacteria > Magnetospirillum)
Genes are placed on KEGG's reference pathway by orthology. The organism may not use every step.
Class: Environmental Information Processing > Signal transduction

[Interactions and regulation (reference wiring, genes placed by orthology)]
Orthophosphate is linked to phoR_2 (relation type not given).
phoR_2 activates phoB_1 by phosphorylation.
Potassium cation is linked to envZ_2 (relation type not given).
envZ_2 activates ompR_2/MSR1_19100 [ompR] by phosphorylation.
Potassium cation activates kdpD_1.
kdpD_1 activates kdpE_1 by phosphorylation.
kdpE_1 induces expression of kdpA, kdpB and kdpC.
arcA_2/arcA_1 induces expression of torC.
glnD activates glnB_1.
glnB_1 activates glnL.
glnL activates ntrC by phosphorylation.
ntrC induces expression of glnA.
Nitrogen is linked to glnL and walK_2 (relation type not given).
walK_2 activates glnG by phosphorylation.
glnG induces expression of nifA.
Hydrogen is linked to the complex of MSR1_21820 [hupU] + hybC_2/MSR1_21830 [hupV] (relation type not given).
The complex of MSR1_21820 [hupU] + hybC_2/MSR1_21830 [hupV] activates fixL.
fixL inhibits hupR1 by phosphorylation.
hupR1 induces expression of hybO and hybC_1.
yycG activates baeR by phosphorylation.
The complex of cheA1 group (cheA1, cheA4, cheA2, cheA3) + aer1 group (aer1, aer2, mcp5, pctC_1, mcp2_1, mcp4_1, ctpL, cetA3, mcp2_5, mcp4_8, mcp4_9, mcp3, tar_2, mcp4_13, mcp4_16, mcp4_17, mcp4_18, mcp4_19, mcp4_20, ctpH_2, mcp4_12, mcp4_3, mcp4_4, mcp2_4, mcp4_5, mcp3_2, mcp4_2, pctA, mcpA, pctC_2, tsr, mcpS_1, mcp4_6, pctB_3, yoaH_2, ctpH_3, mcp-Hr1, MSR1_15250 [mcp]) + cheW3 group (cheW3, cheW1, cheW4, cheW2_1, cheW2-2, cheW_3) activates cheY_10 group (cheY_10, cheY_11, cheY1, cheY4, cheY_6, cheY_7, cheY_8, kdpE_2, cheY_1, cheY_13, mprA_1) and cheB3 group (cheB3, cheB1, cheB4, cheB2, cheR_1, cph1_20, cheR2_2, fixJ) by phosphorylation.
cheB3 group inhibits aer1 group by demethylation.
cheR3 group (cheR3, cheR1, cheR4, cheR2, cheR_1, cph1_20, cheR2_2, fixJ) activates aer1 group by methylation.
pleD_2 is linked to 3',5'-Cyclic diGMP (relation type not given).
divK_3 group (divK_3, divK_2, divK_1, pleD_14) indirectly inhibits virA/MSR1_33840 [cckA]/MSR1_14950 [cckA].
virA/MSR1_33840 [cckA]/MSR1_14950 [cckA] activates MSR1_34390 [chpT] by phosphorylation.
MSR1_34390 [chpT] activates ctrA by phosphorylation.
Succinate/Fumarate is linked to todS (relation type not given).
todS activates tmoT by phosphorylation.
tmoT induces expression of dctP, MSR1_21590 [dctQ] and siaT_2.
rpfG_1 acts indirectly on rpoN2.
MSR1_25850 [sagS] activates MSR1_27780 [hptB] by phosphorylation.
rpfC_1/luxQ_1/barA_11 activates MSR1_27780 [hptB] by phosphorylation.

[Genes]
phoR_2 (MSR1_29400): Phosphate regulon sensor protein PhoR [K07636; EC 2.7.13.3]
phoB_1 (MSR1_16540): Phosphate regulon transcriptional regulatory protein PhoB [K07657]
pstS (MSR1_16590): Phosphate-binding protein PstS precursor [K02040]
MSR1_15310: PBP superfamily domain protein [K02040]
pstS1_1 (MSR1_15340): Phosphate-binding protein PstS 1 precursor [K02040]
pstS1_2 (MSR1_15350): Phosphate-binding protein PstS 1 precursor [K02040]
envZ_2 (MSR1_35190): Osmolarity sensor protein EnvZ [K07638; EC 2.7.13.3]
ompR_2 (MSR1_35180): Transcriptional regulatory protein OmpR [K07659]
MSR1_19100: osmolarity response regulator [K07659]
hhoB (MSR1_07320): Putative serine protease HhoB precursor [K04771; EC 3.4.21.107]
degP1 (MSR1_07790): putative periplasmic serine endoprotease DegP-like precursor [K04771; EC 3.4.21.107]
mamE (MSR1_03360): magnetosome membrane protein MamE [K04771; EC 3.4.21.107]
mamO (MSR1_03420): magnetosome membrane protein MamO [K04771; EC 3.4.21.107]
mdtA_1 (MSR1_09760): Multidrug resistance protein MdtA precursor [K07799]
flaC (MSR1_01150): Flagellin C [K02406]
fliC_2 (MSR1_39640): Flagellin [K02406]
flaA_2 (MSR1_39330): flagellin [K02406]
flaA_1 (MSR1_20330): Flagellin [K02406]
motA1 (MSR1_11650): motility protein A1 [K02556]
motA2 (MSR1_12490): motility protein A2 [K02556]
kdpD_1 (MSR1_04900): Sensor protein KdpD [K07646; EC 2.7.13.3]
kdpE_1 (MSR1_04910): KDP operon transcriptional regulatory protein KdpE [K07667]
kdpA (MSR1_04870): Potassium-transporting ATPase A chain [K01546]
kdpB (MSR1_04880): Potassium-transporting ATPase B chain [K01547; EC 7.2.2.6]
kdpC (MSR1_04890): Potassium-transporting ATPase C chain [K01548]
arcA_2 (MSR1_14540): Aerobic respiration control protein ArcA [K07772]
arcA_1 (MSR1_09920): Aerobic respiration control protein ArcA [K07772]
torC (MSR1_28770): Cytochrome c-type protein TorC [K03532]
ctaA (MSR1_36470): Heme A synthase [K02259; EC 1.17.99.9]
dnaA_1 (MSR1_00010): Chromosomal replication initiator protein DnaA [K02313]
yycG (MSR1_05370): Sensor histidine kinase YycG [K14980; EC 2.7.13.3]
baeR (MSR1_05380): Transcriptional regulatory protein BaeR [K14981]
ddpX (MSR1_28490): D-alanyl-D-alanine dipeptidase [K08641; EC 3.4.13.22]
mcl2 (MSR1_22180): (3S)-malyl-CoA thioesterase [K01644; EC 4.1.3.34]
narL (MSR1_38760): putative transcriptional regulatory protein NarL [K07684]
exaE_1 (MSR1_01670): Transcriptional activator protein ExaE [K07689]
MSR1_15480: Flp/Fap pilin component [K02651]
MSR1_15460: SAF domain protein [K02279]
xcpQ (MSR1_15450): Type II secretion system protein D precursor [K02280]
minD (MSR1_15430): Septum site-determining protein MinD [K02282]
MSR1_15420: Putative conjugal transfer protein [K02283; EC 7.4.2.8]
MSR1_15410: Bacterial type II secretion system protein F domain protein [K12510]
MSR1_15400: Bacterial type II secretion system protein F domain protein [K12511]
glnD (MSR1_29360): Bifunctional uridylyltransferase/uridylyl-removing enzyme [K00990; EC 2.7.7.59]
glnB_1 (MSR1_01560): Nitrogen regulatory protein P-II [K04751]
glnL (MSR1_11100): Nitrogen regulation protein NR(II) [K07708; EC 2.7.13.3]
ntrC (MSR1_11110): Nitrogen assimilation regulatory protein [K07712]
glnA (MSR1_01570): Glutamine synthetase 1 [K01915; EC 6.3.1.2]
walK_2 (MSR1_11120): Sensor protein kinase WalK [K13598; EC 2.7.13.3]
glnG (MSR1_11130): Nitrogen regulation protein NR(I) [K13599]
nifA (MSR1_18580): Nif-specific regulatory protein [K02584]
phbA (MSR1_04790): acetoacetyl-CoA Reduktase [K00626; EC 2.3.1.9]
thlA (MSR1_20050): Acetyl-CoA acetyltransferase [K00626; EC 2.3.1.9]
rpoN2 (MSR1_38630): RNA polymerase sigma-54 factor 2 [K03092]
MSR1_21820: Periplasmic [NiFeSe] hydrogenase small subunit precursor [K23548; EC 1.12.99.6]
MSR1_21830: Periplasmic [NiFeSe] hydrogenase large subunit [K23549; EC 1.12.99.6]
hybC_2 (MSR1_21950): Hydrogenase-2 large chain precursor [K23549; EC 1.12.99.6]
fixL (MSR1_22070): Sensor protein FixL [K19661; EC 2.7.13.3]
hupR1 (MSR1_22060): Hydrogenase transcriptional regulatory protein hupR1 [K19641]
hybO (MSR1_21890): Hydrogenase-2 small chain precursor [K06282; EC 1.12.99.6]
hybC_1 (MSR1_21920): Hydrogenase-2 large chain precursor [K06281; EC 1.12.99.6]
cheR3 (MSR1_26800): chemotaxis protein methyltransferase [K00575; EC 2.1.1.80]
cheR1 (MSR1_34340): chemotaxis protein methyltransferase CheR [K00575; EC 2.1.1.80]
cheR4 (MSR1_12770): chemotaxis protein methyltransferase [K00575; EC 2.1.1.80]
cheR2 (MSR1_09030): chemotaxis protein methyltransferase CheR [K00575; EC 2.1.1.80]
cheR_1 (MSR1_04200): Chemotaxis protein methyltransferase [K13924; EC 2.1.1.80, 3.1.1.61]
cph1_20 (MSR1_16320): Phytochrome-like protein cph1 [K13924; EC 2.1.1.80, 3.1.1.61]
cheR2_2 (MSR1_15920): Chemotaxis protein methyltransferase Cher2 [K13924; EC 2.1.1.80, 3.1.1.61]
fixJ (MSR1_16010): Transcriptional regulatory protein FixJ [K13924; EC 2.1.1.80, 3.1.1.61]
mcp5 (MSR1_02290): methyl-accepting chemotaxis protein [K03406]
pctC_1 (MSR1_06210): Methyl-accepting chemotaxis protein PctC [K03406]
mcp2_1 (MSR1_02020): Methyl-accepting chemotaxis protein 2 [K03406]
mcp4_1 (MSR1_04500): Methyl-accepting chemotaxis protein 4 [K03406]
ctpL (MSR1_04510): Methyl-accepting chemotaxis protein CtpL [K03406]
cetA3 (MSR1_19620): methyl-accepting chemotaxis protein [K03406]
mcp2_5 (MSR1_22810): Methyl-accepting chemotaxis protein 2 [K03406]
mcp4_8 (MSR1_23210): Methyl-accepting chemotaxis protein 4 [K03406]
mcp4_9 (MSR1_23250): Methyl-accepting chemotaxis protein 4 [K03406]
mcp3 (MSR1_26780): methyl-accepting chemotaxis protein [K03406]
tar_2 (MSR1_27020): Methyl-accepting chemotaxis protein II [K03406]
mcp4_13 (MSR1_27180): Methyl-accepting chemotaxis protein 4 [K03406]
mcp4_16 (MSR1_28220): Methyl-accepting chemotaxis protein 4 [K03406]
mcp4_17 (MSR1_35150): Methyl-accepting chemotaxis protein 4 [K03406]
mcp4_18 (MSR1_36210): Methyl-accepting chemotaxis protein 4 [K03406]
mcp4_19 (MSR1_36220): Methyl-accepting chemotaxis protein 4 [K03406]
mcp4_20 (MSR1_36360): Methyl-accepting chemotaxis protein 4 [K03406]
ctpH_2 (MSR1_37860): Methyl-accepting chemotaxis protein CtpH [K03406]
mcp4_12 (MSR1_24510): Methyl-accepting chemotaxis protein 4 [K03406]
mcp4_3 (MSR1_12760): methyl-accepting chemotaxis protein [K03406]
mcp4_4 (MSR1_12820): methyl-accepting chemotaxis protein [K03406]
mcp2_4 (MSR1_12940): Methyl-accepting chemotaxis protein 2 [K03406]
mcp-Hr1 (MSR1_18100): methyl-accepting chemotaxis protein [K03406]
mcp4_5 (MSR1_18220): Methyl-accepting chemotaxis protein 4 [K03406]
mcp3_2 (MSR1_07210): Methyl-accepting chemotaxis protein 3 [K03406]
mcp4_2 (MSR1_09120): Methyl-accepting chemotaxis protein 4 [K03406]
pctA (MSR1_13880): Methyl-accepting chemotaxis protein PctA [K03406]
MSR1_15250: hypothetical protein [K03406]
mcpA (MSR1_16060): Methyl-accepting chemotaxis protein McpA [K03406]
pctC_2 (MSR1_16220): Methyl-accepting chemotaxis protein PctC [K03406]
tsr (MSR1_16280): Methyl-accepting chemotaxis protein I [K03406]
mcpS_1 (MSR1_20470): Methyl-accepting chemotaxis protein McpS [K03406]
mcp4_6 (MSR1_20770): Methyl-accepting chemotaxis protein 4 [K03406]
pctB_3 (MSR1_21730): Methyl-accepting chemotaxis protein PctB [K03406]
yoaH_2 (MSR1_23630): Putative methyl-accepting chemotaxis protein YoaH [K03406]
ctpH_3 (MSR1_39740): Methyl-accepting chemotaxis protein CtpH [K03406]
aer1 (MSR1_08650): aerotaxis receptor [K03776]
aer2 (MSR1_26020): aerotaxis receptor [K03776]
cheW3 (MSR1_26840): CheW-like domain protein [K03408]
cheW1 (MSR1_34370): chemotaxis protein CheW [K03408]
cheW4 (MSR1_12750): CheW-like domain protein [K03408]
cheW2_1 (MSR1_09020): CheW-like domain protein [K03408]
cheW2-2 (MSR1_09040): CheW-like domain protein [K03408]
cheW_3 (MSR1_16070): Chemotaxis protein CheW [K03408]
cheA1 (MSR1_34380): CheA histidine kinase + Rec domain [K03407; EC 2.7.13.3]
cheA4 (MSR1_12740): CheA histidine kinase [K03407; EC 2.7.13.3]
cheA2 (MSR1_09060): CheA histidine kinase + Rec domain [K03407; EC 2.7.13.3]
cheA3 (MSR1_26810): CheA histidine kinase + Rec domain [K03407; EC 2.7.13.3]
cheY_10 (MSR1_26970): Chemotaxis protein CheY [K03413]
cheY_11 (MSR1_27770): Chemotaxis protein CheY [K03413]
cheY1 (MSR1_34360): CheY-like receiver [K03413]
cheY4 (MSR1_12730): CheY-like receiver [K03413]
cheY_6 (MSR1_16400): Chemotaxis protein CheY [K03413]
cheY_7 (MSR1_17560): Chemotaxis protein CheY [K03413]
cheY_8 (MSR1_17570): Chemotaxis protein CheY [K03413]
kdpE_2 (MSR1_23710): KDP operon transcriptional regulatory protein KdpE [K03413]
cheY_1 (MSR1_01870): Chemotaxis protein CheY [K03413]
cheY_13 (MSR1_36530): Chemotaxis protein CheY [K03413]
mprA_1 (MSR1_13090): Response regulator MprA [K03413]
cheB3 (MSR1_26790): chemotaxis response regulator protein-glutamate methylesterase [K03412; EC 3.1.1.61, 3.5.1.44]
cheB1 (MSR1_34350): chemotaxis response regulator protein-glutamate methylesterase [K03412; EC 3.1.1.61, 3.5.1.44]
cheB4 (MSR1_12790): chemotaxis response regulator protein-glutamate methylesterase [K03412; EC 3.1.1.61, 3.5.1.44]
cheB2 (MSR1_09070): chemotaxis response regulator protein-glutamate methylesterase [K03412; EC 3.1.1.61, 3.5.1.44]
cph1_12 (MSR1_11550): Phytochrome-like protein cph1 [K11354; EC 2.7.13.3]
cph1_31 (MSR1_26040): Phytochrome-like protein cph1 [K11354; EC 2.7.13.3]
cph1_5 (MSR1_04130): Phytochrome-like protein cph1 [K11354; EC 2.7.13.3]
cph1_25 (MSR1_18650): Phytochrome-like protein cph1 [K11354; EC 2.7.13.3]
pleD_2 (MSR1_10800): Response regulator PleD [K02488; EC 2.7.7.65]
divK_3 (MSR1_23080): Polar-differentiation response regulator DivK [K11443]
divK_2 (MSR1_19220): Polar-differentiation response regulator DivK [K11443]
divK_1 (MSR1_10330): Polar-differentiation response regulator DivK [K11443]
pleD_14 (MSR1_33030): Response regulator PleD [K11443]
MSR1_33840: Blue-light-activated protein [K13587; EC 2.7.13.3]
MSR1_14950: Blue-light-activated protein [K13587; EC 2.7.13.3]
virA (MSR1_13080): Wide host range VirA protein [K13587; EC 2.7.13.3]
MSR1_34390: hypothetical protein [K13588]
ctrA (MSR1_23160): Cell cycle response regulator CtrA [K13584]
todS (MSR1_21570): Sensor histidine kinase TodS [K11711; EC 2.7.13.3]
tmoT (MSR1_21560): Response regulator protein TmoT [K11712]
dctP (MSR1_21580): C4-dicarboxylate-binding periplasmic protein precursor [K11688]
MSR1_21590: Tripartite ATP-independent periplasmic transporter, DctQ component [K11689]
siaT_2 (MSR1_21600): Sialic acid TRAP transporter permease protein SiaT [K11690]
zraR (MSR1_27570): Transcriptional regulatory protein ZraR [K10943]
rpfG_1 (MSR1_10270): Cyclic di-GMP phosphodiesterase response regulator RpfG [K13815]
crp_2 (MSR1_05210): cAMP receptor protein [K10914]
crp_7 (MSR1_19150): cAMP receptor protein [K10914]
fnr_1 (MSR1_14800): Anaerobic regulatory protein [K10914]
crp_5 (MSR1_15370): cAMP-activated global transcriptional regulator CRP [K10914]
crp_8 (MSR1_32280): cAMP receptor protein [K10914]
MSR1_34930: Cyclic nucleotide-gated potassium channel [K10914]
crp_4 (MSR1_12410): cAMP receptor protein [K10914]
petA (MSR1_35300): Ubiquinol-cytochrome c reductase iron-sulfur subunit [K00411; EC 7.1.1.8]
petC (MSR1_35280): Cytochrome c1 precursor [K00413]
petB (MSR1_35290): Cytochrome b [K00410, K00412]
mcp4_15 (MSR1_28080): Methyl-accepting chemotaxis protein 4 [K08738]
MSR1_36680: Cytochrome c-551 precursor [K08738]
MSR1_38810: Cytochrome c2 iso-2 [K08738]
mcp4_14 (MSR1_27760): Methyl-accepting chemotaxis protein 4 [K08738]
mcp4_10 (MSR1_24250): Methyl-accepting chemotaxis protein 4 [K08738]
MSR1_09000: hypothetical protein [K08738]
MSR1_34150: hypothetical protein [K00404; EC 7.1.1.9]
MSR1_34160: Cytochrome C oxidase, mono-heme subunit/FixO [K00405]
MSR1_34170: Cbb3-type cytochrome oxidase component FixQ [K00407]
fixP (MSR1_34180): Cbb3-type cytochrome c oxidase subunit FixP [K00406]
cydA (MSR1_24440): Cytochrome bd ubiquinol oxidase subunit 1 [K00425; EC 7.1.1.7]
cydB (MSR1_24450): Cytochrome bd-I ubiquinol oxidase subunit 2 [K00426; EC 7.1.1.7]
MSR1_24460: Membrane bound YbgT-like protein [K00424; EC 7.1.1.7]
bepC_1 (MSR1_11870): Outer membrane efflux protein BepC precursor [K12340]
kpsD (MSR1_06570): Polysialic acid transport protein KpsD precursor [K01991]
yfkJ (MSR1_22600): Low molecular weight protein-tyrosine-phosphatase YfkJ [K25307; EC 3.1.3.48]
wecB (MSR1_06700): UDP-N-acetylglucosamine 2-epimerase [K01791; EC 5.1.3.14]
legG (MSR1_31120): GDP/UDP-N,N'-diacetylbacillosamine 2-epimerase (hydrolyzing) [K01791; EC 5.1.3.14]
wbpI (MSR1_31510): UDP-2,3-diacetamido-2,3-dideoxy-D-glucuronate 2-epimerase [K01791; EC 5.1.3.14]
MSR1_25850: Stage II sporulation protein E (SpoIIE) [K20973; EC 2.7.13.3]
rpfC_1 (MSR1_02230): Sensory/regulatory protein RpfC [K20974; EC 2.7.13.3]
luxQ_1 (MSR1_09930): Autoinducer 2 sensor kinase/phosphatase LuxQ [K20974; EC 2.7.13.3]
barA_11 (MSR1_27740): Signal transduction histidine-protein kinase BarA [K20974; EC 2.7.13.3]
MSR1_27780: Hpt domain protein [K20976]
MSR1_20750: STAS domain protein [K20978]
MSR1_39730: STAS domain protein [K20978]
MSR1_09110: STAS domain protein [K20978]
